Glycogen biosynthesis in Terrimicrobium sacchariphilum

Class: Glycan biosynthesis. Proteins placed by automatic annotation (unreviewed entries).

Other members. Genes: glgB (TSACC_2427, A0A146G2Z8)
